Organism: Thermaerobacillus caldiproteolyticus. Proteins placed by automatic annotation (unreviewed entries).

Sub-pathway: 5-phospho-alpha-D-ribose 1-diphosphate from D-ribose 5-phosphate (route I)
Step 1 of 1: ribose-phosphate diphosphokinase (EC 2.7.6.1). Genes: prs (HNR31_003523, A0A7V9Z9Z5)
  D-ribose 5-phosphate + ATP = 5-phospho-alpha-D-ribose 1-diphosphate + AMP + H(+) [RHEA:15609]

Not placed at a step:
Member: phosphopentomutase (EC 5.4.2.7). Genes: deoB (HNR31_000078, A0A7W0BYD9)
  alpha-D-ribose 1-phosphate = D-ribose 5-phosphate [RHEA:18793]
  2-deoxy-alpha-D-ribose 1-phosphate = 2-deoxy-D-ribose 5-phosphate [RHEA:27658]

Pathway: 5-phospho-alpha-D-ribose 1-diphosphate biosynthesis (metabolic intermediate biosynthesis) in Thermaerobacillus caldiproteolyticus.
